Rab family mediated signaling pathway
Pan paniscus, Rat Genome Database Pathway Ontology annotations

Rab family mediated signaling pathways are involved in the regulation of intracellular vesicle trafficking. More than 60 Rab members bind to specific effectors to regulate all aspects of vesicular trafficking - from formation and transport of vesicles, to tethering and fusion with target membranes. Of note is that cytoskeletal rearrangements such as actin remodeling, a process regulated by the Rho family, have a role to play in vesicular trafficking.

Identifier: PW:0000159
Parent terms: is a Ras superfamily mediated signaling pathway
Evidence codes: ISO sequence orthology

Genes annotated directly (28):
- ARPC3 (actin related protein 2/3 complex subunit 3): ISO PMID:20739464
- ACTR2 (actin related protein 2): ISO PMID:20739464
- ARPC5 (actin related protein 2/3 complex subunit 5): ISO PMID:20739464
- RAB13 (RAB13, member RAS oncogene family): ISO PMID:24598362
- RAB3IP (RAB3A interacting protein): ISO PMID:24598362
- DENND4B (DENN domain containing 4B): ISO PMID:24598362
- TBC1D1 (TBC1 domain family member 1): ISO PMID:24598362
- ACTR3 (actin related protein 3): ISO PMID:20739464
- ARPC1A (actin related protein 2/3 complex subunit 1A): ISO PMID:20739464
- DENND4C (DENN domain containing 4C): ISO PMID:24598362
- RAB8B (RAB8B, member RAS oncogene family): ISO PMID:18570632
- RAB14 (RAB14, member RAS oncogene family): ISO PMID:17629673
- TBC1D4 (TBC1 domain family member 4): ISO PMID:17629673
- SSH1 (slingshot protein phosphatase 1): ISO PMID:20739464
- CFL1 (cofilin 1): ISO PMID:20739464
- DENND4A (DENN domain containing 4A): ISO PMID:24598362
- ARPC4 (actin related protein 2/3 complex subunit 4): ISO PMID:20739464
- LIMK1 (LIM domain kinase 1): ISO PMID:20739464
- ARPC1B (actin related protein 2/3 complex subunit 1B): ISO PMID:20739464
- ARPC2 (actin related protein 2/3 complex subunit 2): ISO PMID:20739464
- RAB5A (RAB5A, member RAS oncogene family): ISO PMID:17629673
- RAB11A (RAB11A, member RAS oncogene family): ISO PMID:17629673
- RAB10 (RAB10, member RAS oncogene family): ISO PMID:17629673; ISO PMID:24598362
- RAB4A (RAB4A, member RAS oncogene family): ISO PMID:17629673
- RAB2A (RAB2A, member RAS oncogene family): ISO PMID:17629673
- RAB8A (RAB8A, member RAS oncogene family): ISO PMID:17629673
- DENND1C (DENN domain containing 1C): ISO PMID:24598362
- GDI2 (GDP dissociation inhibitor 2): ISO PMID:8188702
